Glycoside Hydrolase family GH43_16

CAZy family.
Mechanism: Inverting e
Clan: GH-F
3D Structure Status: 5-fold β-propeller
Catalytic Nucleophile/Base: Asp
Catalytic Proton Donor: Glu
Note: Many members have been assigned to subfamilies as described by Mewis et al. (2016) Appl. Environm. Microbiol. 82:1686-1692 (PMID: 26729713).

Activities (name, then the residues and bonds around the reacting bond, then the reactant):
EC 3.2.1.8: xylan endo-b-1,4-xylosidase bDXylp 1,4 bDXylp 1,4 bDXylp 1,4 bDXylp H2O
EC 3.2.1.37: xylan exo-b-1,4-xylosidase [bDXylp 1,4 bDXylp 1,4 bDXylp H2O
EC 3.2.1.55: a-L-arabinofuranosidase [aLAraf 1,X alcohol H2O
Characterized enzymes:
α-L-arabinofuranosidase (Ct43Araf; CtAbf43A; CtGh43; Cthe_1271) (Abf43A), EC 3.2.1.55 - Acetivibrio thermocellus ATCC 27405; GenBank ABN52503.1; UniProt A3DEX4; PDB 5A8C, 5A8D
arabinoxylan α-arabinofuranosidase / AXH-m23 (XynD) (Arf43A=Axh43A), EC 3.2.1.55 - Bacillus licheniformis SVD1; GenBank BAL45491.1; UniProt H1ACZ8
arabinoxylan arabinofuranohydrolase (AXH) (Axh43A), EC 3.2.1.55 - Bacillus sp. BP-7; GenBank AKF02745.1; UniProt A0A0F6VYJ7
arabinoxylan α-L-1,3-arabinofuranohydrolase (XynD;BsAXH-m23;BSU18160), EC 3.2.1.55 - Bacillus subtilis subsp. subtilis str. 168; GenBank CAB13699.1; UniProt A0A6M4JGV3, Q45071, Q798P3; PDB 3C7E, 3C7F, 3C7G, 3C7H, 3C7O
multimodular xylanase, EC 3.2.1.8 - Bifidobacterium longum subsp. longum AH1206; GenBank AOP01895.1; UniProt D9ZDQ7
[arabinoxylan] α-L-arabinofuranosidase (AxuA; B8809_1600), EC 3.2.1.55 - Bifidobacterium longum subsp. longum NCIMB8809; GenBank ALO73270.1
bifunctional α-L-arabinofuranosidase (XynF; Csac_2411), EC 3.2.1.55 - Caldicellulosiruptor saccharolyticus DSM 8903; GenBank ABP67988.1; UniProt A4XM53
bifunctional β-1,4-xylanase / α-L-arabinosidase (XynA), EC 3.2.1.55 - Caldicellulosiruptor sp. Tok7B.1; GenBank AAD30363.1; UniProt Q9X3P5
endo-β-1,4-xylanase (CGSCsYakCAS_10615) (fragment) (Xyn43A), EC 3.2.1.8 - Cellulosilyticum ruminicola CGMCC 1.5065; GenBank ACZ98594.1; UniProt D2KFJ2
multifunctional α-L-arabinofuranosidase / endoxylanase / β-xylosidase (PcAxy43B), EC 3.2.1.8, 3.2.1.37, 3.2.1.55 - Paenibacillus curdlanolyticus B-6; GenBank AIY28330.1; UniProt A0A0A1ED93
α-L-arabinofuranosidase 43A (XynD) (Xyn43A), EC 3.2.1.55 - Paenibacillus polymyxa ATCC 842; GenBank CAA40378.1; UniProt P45796
α-L-arabinofuranosidase (Ccel_1229), EC 3.2.1.55 - Ruminiclostridium cellulolyticum H10; GenBank ACL75585.1; UniProt B8I0L0
α-L-arabinofuranosidase 43B (RcAbf43B; GH43B; RUM_14020) (Abf43B), EC 3.2.1.55 - Ruminococcus champanellensis 18P13 = JCM 17042; GenBank CBL17514.1; UniProt D4LD19
bifunctional xylanase α-L-arabinofuranosidase (RcXyn10B-Abf43E; GH10B; GH43E; RUM_15940) (Xyn10B-Abf43E), EC 3.2.1.55 - Ruminococcus champanellensis 18P13 = JCM 17042; GenBank CBL17682.1; UniProt D4LDI7